Pathway: Peroxisome - Balaenoptera musculus (blue whale)
KEGG pathway bmus04146
Organism: Balaenoptera musculus (blue whale) (Eukaryotes > Animals > Mammals > Artiodactyla)
Projected from a reference pathway through KEGG orthologs, so not all of it need apply to this organism.
Class: Cellular Processes > Transport and catabolism

[Interactions and regulation (reference wiring, genes placed by orthology)]
  PEX1 is linked to PEX6 (relation type not given).
  PEX6 is linked to PEX26 (relation type not given).
  PEX7 is linked to PEX5L/PEX5 (relation type not given).
  PEX5L/PEX5 is linked to PEX14 (relation type not given).
  PEX13 is linked to PEX14 (relation type not given).

[Genes]
  IDH2 (118891273): isocitrate dehydrogenase [NADP], mitochondrial isoform X1 [K00031; EC 1.1.1.42]
  IDH1 (118897941): isocitrate dehydrogenase [NADP] cytoplasmic [K00031; EC 1.1.1.42]
  XDH (118906138): xanthine dehydrogenase/oxidase isoform X1 [K00106; EC 1.17.1.4, 1.17.3.2]
  ACOX1 (118886954): peroxisomal acyl-coenzyme A oxidase 1 isoform X1 [K00232; EC 1.3.3.6]
  ACOX3 (118896140): peroxisomal acyl-coenzyme A oxidase 3 [K00232; EC 1.3.3.6]
  DDO (118905469): D-aspartate oxidase isoform X1 [K00272; EC 1.4.3.1]
  DAO (118880285): D-amino-acid oxidase [K00273; EC 1.4.3.3]
  PIPOX (118887340): peroxisomal sarcosine oxidase isoform X1 [K00306; EC 1.5.3.1, 1.5.3.7]
  PAOX (118882622): peroxisomal N(1)-acetyl-spermine/spermidine oxidase isoform X1 [K00308; EC 1.5.3.13]
  PHYH (118890224): phytanoyl-CoA dioxygenase, peroxisomal [K00477; EC 1.14.11.18]
  CRAT (118896491): carnitine O-acetyltransferase isoform X1 [K00624; EC 2.3.1.7]
  GNPAT (118882362): dihydroxyacetone phosphate acyltransferase isoform X1 [K00649; EC 2.3.1.42]
  118896620: LOW QUALITY PROTEIN: bile acid-CoA:amino acid N-acyltransferase-like [K00659; EC 2.3.1.65, 3.1.2.27, 3.1.2.2]
  BAAT (118897292): bile acid-CoA:amino acid N-acyltransferase isoform X1 [K00659; EC 2.3.1.65, 3.1.2.27, 3.1.2.2]
  AGPS (118897841): alkyldihydroxyacetonephosphate synthase, peroxisomal [K00803; EC 2.5.1.26]
  AGXT (118898116): serine--pyruvate aminotransferase [K00830; EC 2.6.1.44, 2.6.1.45, 2.6.1.51]
  MVK (118880277): mevalonate kinase isoform X1 [K00869; EC 2.7.1.36]
  MLYCD (118884525): malonyl-CoA decarboxylase, mitochondrial [K01578; EC 4.1.1.9]
  HMGCL (118880352): hydroxymethylglutaryl-CoA lyase, mitochondrial isoform X1 [K01640; EC 4.1.3.4]
  HMGCLL1 (118903047): 3-hydroxymethyl-3-methylglutaryl-CoA lyase, cytoplasmic isoform X1 [K01640; EC 4.1.3.4]
  AMACR (118892331): alpha-methylacyl-CoA racemase [K01796; EC 5.1.99.4]
  ACSL5 (118883096): long-chain-fatty-acid--CoA ligase 5 [K01897; EC 6.2.1.3]
  ACSL1 (118888026): long-chain-fatty-acid--CoA ligase 1 isoform X1 [K01897; EC 6.2.1.3]
  ACSL4 (118888439): long-chain-fatty-acid--CoA ligase 4 isoform X1 [K01897; EC 6.2.1.3]
  ACSL6 (118892300): long-chain-fatty-acid--CoA ligase 6 isoform X1 [K01897; EC 6.2.1.3]
  ACSL3 (118897803): long-chain-fatty-acid--CoA ligase 3 [K01897; EC 6.2.1.3]
  NUDT13 (118882676): nucleoside diphosphate-linked moiety X motif 13 isoform X1 [K03426; EC 3.6.1.22]
  NUDT12 (118893310): peroxisomal NADH pyrophosphatase NUDT12 [K03426; EC 3.6.1.22]
  CAT (118899997): catalase isoform X1 [K03781; EC 1.11.1.6]
  SOD2 (118905162): superoxide dismutase [Mn], mitochondrial isoform X1 [K04564; EC 1.15.1.1]
  SOD1 (118894804): superoxide dismutase [Cu-Zn] [K04565; EC 1.15.1.1]
  ABCD1 (118888456): ATP-binding cassette sub-family D member 1 [K05675; EC 7.6.2.4]
  ABCD2 (118902247): ATP-binding cassette sub-family D member 2 [K05676; EC 7.6.2.4]
  ABCD3 (118897473): ATP-binding cassette sub-family D member 3 isoform X1 [K05677; EC 7.6.2.4]
  ABCD4 (118890688): lysosomal cobalamin transporter ABCD4 isoform X1 [K05678; EC 7.6.2.8]
  CROT (118900926): peroxisomal carnitine O-octanoyltransferase isoform X1 [K05940; EC 2.3.1.137]
  PEX2 (118883855): peroxisome biogenesis factor 2 [K06664; EC 2.3.2.27, 2.3.2.36]
  ACAA1 (118903029): 3-ketoacyl-CoA thiolase, peroxisomal [K07513; EC 2.3.1.16]
  EHHADH (118894255): peroxisomal bifunctional enzyme isoform X1 [K07514; EC 4.2.1.17, 1.1.1.35, 5.3.3.8]
  PECR (118897979): LOW QUALITY PROTEIN: peroxisomal trans-2-enoyl-CoA reductase [K07753; EC 1.3.1.38]
  EPHX2 (118896989): bifunctional epoxide hydrolase 2 [K08726; EC 3.3.2.10, 3.1.3.76]
  SLC27A2 (118891055): very long-chain acyl-CoA synthetase [K08746; EC 6.2.1.-, 6.2.1.3]
  SCP2 (118902379): non-specific lipid-transfer protein isoform X1 [K08764; EC 2.3.1.176]
  ACOX2 (118903835): peroxisomal acyl-coenzyme A oxidase 2 [K10214; EC 1.17.99.3]
  118891008: dehydrogenase/reductase SDR family member 4 [K11147; EC 1.1.-.-]
  PRDX5 (118899234): peroxiredoxin-5, mitochondrial [K11187; EC 1.11.1.24]
  HAO1 (118880715): hydroxyacid oxidase 1 [K11517; EC 1.1.3.15]
  HAO2 (118899391): hydroxyacid oxidase 2 isoform X1 [K11517; EC 1.1.3.15]
  ACOT8 (118881754): acyl-coenzyme A thioesterase 8 isoform X1 [K11992; EC 3.1.2.27]
  HACL1 (118893900): 2-hydroxyacyl-CoA lyase 1 [K12261; EC 4.1.2.63]
  HSD17B4 (118893125): peroxisomal multifunctional enzyme type 2 isoform X1 [K12405; EC 1.1.1.-, 4.2.1.107, 4.2.1.119]
  ECH1 (118885576): delta(3,5)-Delta(2,4)-dienoyl-CoA isomerase, mitochondrial [K12663; EC 5.3.3.21]
  DECR2 (118881277): peroxisomal 2,4-dienoyl-CoA reductase isoform X1 [K13237; EC 1.3.1.124]
  ECI2 (118903365): enoyl-CoA delta isomerase 2 [K13239; EC 5.3.3.8]
  NOS2 (118886947): nitric oxide synthase, inducible isoform X1 [K13241; EC 1.14.13.39]
  PMVK (118886767): phosphomevalonate kinase isoform X1 [K13273; EC 2.7.4.2]
  118880612: peroxiredoxin-1-like [K13279; EC 1.11.1.24]
  118887393: LOW QUALITY PROTEIN: peroxiredoxin-1-like [K13279; EC 1.11.1.24]
  118888693: peroxiredoxin-1-like [K13279; EC 1.11.1.24]
  118895741: peroxiredoxin-1-like [K13279; EC 1.11.1.24]
  PRDX1 (118896716): peroxiredoxin-1 [K13279; EC 1.11.1.24]
  GSTK1 (118901126): glutathione S-transferase kappa 1 isoform X1 [K13299; EC 2.5.1.18]
  PEX16 (118900175): peroxin-16 [K13335]
  PEX3 (118905192): peroxin-3 [K13336]
  PEX19 (118905046): peroxin-19 [K13337]
  PEX1 (118901266): peroxin-1 [K13338; EC 3.6.4.-]
  PEX6 (118903491): peroxin-6 [K13339; EC 3.6.4.-]
  PEX26 (118901830): peroxin-26 [K13340]
  PEX7 (118905340): peroxin-7 [K13341]
  PEX5L (118894882): peroxin-5 [K13342]
  PEX5 (118901605): peroxin-5 [K13342]
  PEX14 (118899999): peroxin-14 [K13343]
  PEX13 (118906188): peroxin-13 [K13344]
  PEX12 (118886306): peroxisome assembly protein 12 [K13345]
  PEX10 (118896976): peroxisome biogenesis factor 10 isoform X1 [K13346; EC 2.3.2.27]
  PXMP2 (118906700): peroxisomal membrane protein 2 [K13347]
  MPV17L2 (118893343): protein Mpv17 [K13348]
  MPV17 (118906060): protein Mpv17 [K13348]
  PXMP4 (118881965): peroxisomal membrane protein 4 [K13350]
  118885051: peroxin-11A [K13351]
  PEX11A (118890544): peroxin-11A [K13351]
  PEX11B (118895027): peroxin-11B [K13352]
  PEX11G (118892236): peroxin-11C [K13353]
  SLC25A17 (118901886): solute carrier family 25 (peroxisomal adenine nucleotide transporter), member 17 [K13354]
  NUDT19 (118885688): nucleoside diphosphate-linked moiety X motif 19 [K13355; EC 3.6.1.77]
  FAR1 (118899169): fatty acyl-CoA reductase 1 isoform X1 [K13356; EC 1.2.1.84]
  FAR2 (118902571): fatty acyl-CoA reductase 2 [K13356; EC 1.2.1.84]
  NUDT7 (118884585): peroxisomal coenzyme A diphosphatase NUDT7 [K17879; EC 3.6.1.77]
